# Phenylalanine, tyrosine and tryptophan biosynthesis - Enterobacteriaceae endosymbiont of Plateumaris pusilla
KEGG pathway eep00400
Organism: Enterobacteriaceae endosymbiont of Plateumaris pusilla (Prokaryotes > Bacteria > Enterobacteria > unclassified Enterobacteriaceae)
Derived from the reference map by orthology, which does not show that the pathway is active here.
Class: Metabolism > Amino acid metabolism

[Shikimate pathway, phosphoenolpyruvate + erythrose-4P => chorismate (module M00022, complete in this genome)]
1) Phosphoenolpyruvate + D-Erythrose 4-phosphate => 2-Dehydro-3-deoxy-D-arabino-heptonate 7-phosphate. Phosphoenolpyruvate + D-Erythrose 4-phosphate + H2O <=> 2-Dehydro-3-deoxy-D-arabino-heptonate 7-phosphate + Orthophosphate (R01826, EC 2.5.1.54). Catalysed by 3-deoxy-7-phosphoheptulonate synthase: GJT83_02050.
2) 2-Dehydro-3-deoxy-D-arabino-heptonate 7-phosphate => 3-Dehydroquinate. 2-Dehydro-3-deoxy-D-arabino-heptonate 7-phosphate <=> 3-Dehydroquinate + Orthophosphate (R03083, EC 4.2.3.4). Catalysed by 3-dehydroquinate synthase: aroB (GJT83_01835).
3) 3-Dehydroquinate <=> 3-Dehydroshikimate. 3-Dehydroquinate <=> 3-Dehydroshikimate + H2O (R03084, EC 4.2.1.10). Catalysed by 3-dehydroquinate dehydratase II: aroQ (GJT83_00030).
4) 3-Dehydroshikimate <=> Shikimate. Shikimate + NADP+ <=> 3-Dehydroshikimate + NADPH + H+ (R02413, EC 1.1.1.25). Catalysed by shikimate dehydrogenase: aroE (GJT83_01340).
5) Shikimate => Shikimate 3-phosphate. ATP + Shikimate <=> ADP + Shikimate 3-phosphate (R02412, EC 2.7.1.71). Catalysed by shikimate kinase: aroK (GJT83_01830).
6) Shikimate 3-phosphate <=> 5-O-(1-Carboxyvinyl)-3-phosphoshikimate. Phosphoenolpyruvate + Shikimate 3-phosphate <=> Orthophosphate + 5-O-(1-Carboxyvinyl)-3-phosphoshikimate (R03460, EC 2.5.1.19). Catalysed by 3-phosphoshikimate 1-carboxyvinyltransferase: aroA (GJT83_01570).
7) 5-O-(1-Carboxyvinyl)-3-phosphoshikimate => Chorismate. 5-O-(1-Carboxyvinyl)-3-phosphoshikimate <=> Chorismate + Orthophosphate (R01714, EC 4.2.3.5). Catalysed by chorismate synthase: aroC (GJT83_00820).

[Tryptophan biosynthesis, chorismate => tryptophan (module M00023, complete in this genome)]
1) Chorismate => Anthranilate. Chorismate + Ammonia <=> Anthranilate + Pyruvate + H2O (R00985, EC 4.1.3.27). Catalysed by anthranilate synthase component I: GJT83_00520; anthranilate synthase component II: GJT83_00515. Alternatively: Chorismate + L-Glutamine <=> Anthranilate + Pyruvate + L-Glutamate (R00986, EC 4.1.3.27). Catalysed by anthranilate synthase component I: GJT83_00520; anthranilate synthase component II: GJT83_00515.
2) Anthranilate <=> N-(5-Phospho-D-ribosyl)anthranilate. N-(5-Phospho-D-ribosyl)anthranilate + Diphosphate <=> Anthranilate + 5-Phospho-alpha-D-ribose 1-diphosphate (R01073, EC 2.4.2.18). Catalysed by anthranilate phosphoribosyltransferase: trpD (GJT83_00510).
3) N-(5-Phospho-D-ribosyl)anthranilate <=> 1-(2-Carboxyphenylamino)-1-deoxy-D-ribulose 5-phosphate (R03509, EC 5.3.1.24). Catalysed by indole-3-glycerol phosphate synthase / phosphoribosylanthranilate isomerase: trpCF (GJT83_00505).
4) 1-(2-Carboxyphenylamino)-1-deoxy-D-ribulose 5-phosphate <=> Indoleglycerol phosphate. 1-(2-Carboxyphenylamino)-1-deoxy-D-ribulose 5-phosphate <=> Indoleglycerol phosphate + CO2 + H2O (R03508, EC 4.1.1.48). Catalysed by indole-3-glycerol phosphate synthase / phosphoribosylanthranilate isomerase: trpCF.
5) Indoleglycerol phosphate <=> L-Tryptophan. L-Serine + Indoleglycerol phosphate <=> L-Tryptophan + D-Glyceraldehyde 3-phosphate + H2O (R02722, EC 4.2.1.20). Catalysed by tryptophan synthase alpha chain: trpA (GJT83_00495); tryptophan synthase beta chain: trpB (GJT83_00500).

[Phenylalanine biosynthesis, chorismate => phenylpyruvate => phenylalanine (module M00024, partly present)]
1) Chorismate <=> Prephenate (R01715, EC 5.4.99.5). Catalysed by chorismate mutase / prephenate dehydratase: GJT83_02455; chorismate mutase / prephenate dehydrogenase: tyrA (GJT83_02055).
2) Prephenate => Phenylpyruvate. Prephenate <=> Phenylpyruvate + H2O + CO2 (R01373, EC 4.2.1.51). Catalysed by chorismate mutase / prephenate dehydratase: GJT83_02455.
3) Phenylpyruvate <=> L-Phenylalanine. Reaction R00694. No gene is listed for this step.

[Further reactions]
* Prephenate <=> 3-(4-Hydroxyphenyl)pyruvate. Prephenate + NAD+ <=> 3-(4-Hydroxyphenyl)pyruvate + CO2 + NADH + H+ (R01728, EC 1.3.1.12). Catalysed by chorismate mutase / prephenate dehydrogenase: tyrA.
* L-Arogenate => L-Phenylalanine. L-Arogenate <=> L-Phenylalanine + H2O + CO2 (R00691, EC 4.2.1.51). Catalysed by chorismate mutase / prephenate dehydratase: GJT83_02455.
* Indoleglycerol phosphate <=> Indole. Indoleglycerol phosphate <=> Indole + D-Glyceraldehyde 3-phosphate (R02340, EC 4.2.1.20). Catalysed by tryptophan synthase alpha chain: trpA; tryptophan synthase beta chain: trpB.
* Indole => L-Tryptophan. L-Serine + Indole <=> L-Tryptophan + H2O (R00674, EC 4.2.1.20). Catalysed by tryptophan synthase alpha chain: trpA; tryptophan synthase beta chain: trpB.

[Modules complete in this genome]
* Shikimate pathway, phosphoenolpyruvate + erythrose-4P => chorismate (M00022)
* Tryptophan biosynthesis, chorismate => tryptophan (M00023)
